Path2Models BMID000000141346: Biosynthesis of ansamycins
Organism: Oryza sativa subsp. japonica
1 reaction and 2 genes.
The model assigns no subsystems; reactions are grouped by the KEGG pathway of their KEGG reaction, so a group may be only a fragment of its pathway. Arrows are two-way because the pipeline did not curate directions.

- sedoheptulose 7-phosphate(2-) + 1-deoxy-1-imino-D-erythrose 4-phosphate <-> 3-amino-3-deoxy-D-fructose 6-phosphate + D-ribose 5-phosphate in the intracellular. sedoheptulose-7-phosphate:D-glyceraldehyde-3-phosphate glycolaldehydetransferase (EC 2.2.1.-, 2.2.1.1), encoded by LOC4335330 or LOC4340025.

Genes: LOC4335330, LOC4340025